Asthma - Marmota marmota marmota (Alpine marmot)
KEGG pathway mmma05310
Organism: Marmota marmota marmota (Alpine marmot) (Eukaryotes > Animals > Mammals > Rodents)
The steps and any description are KEGG's general ones. This genome's genes are matched to them by orthology.
Class: Human Diseases > Immune disease

Asthma is a complex syndrome with many clinical phenotypes in both adults and children. Its major characteristics include a variable degree of airflow obstruction, bronchial hyperresponsiveness, and airway inflammation. Inhaled allergens encounter antigen presenting cells (APC) that line the airway. Upon recognition of the antigen and activation by APC, naive T cells differentiate into TH2 cells. Activated TH2 stimulate the formation of IgE by B cells. IgE molecules bind to IgE receptors located on mast cells. The crosslinking of mast-cell-bound IgE by allergens leads to the release of biologically active mediators (histamine, leukotrienes) by means of degranulation and, so, to the immediate symptoms of allergy. Mast cells also release chemotactic factors that contribute to the recruitment of inflammatory cells, particularly eosinophils, whose proliferation and differentiation from bone marrow progenitors is promoted by IL-5. The activation of eosinophils leads to release of toxic granules and oxygen free radicals that lead to tissue damage and promote the development of chronic inflammation.

Interactions and regulation (reference wiring, genes placed by orthology):
Cd40lg activates Cd40.

Genes:
Tnf (107143715): tumor necrosis factor [K03156]
Cd40 (107136751): tumor necrosis factor receptor superfamily member 5 [K03160]
Cd40lg (107152535): CD40 ligand isoform X2 [K03161]
Il3 (107147998): interleukin-3 [K04736]
Il5 (107148178): interleukin-5 [K05428]
Il4 (107148001): interleukin-4 [K05430]
Il9 (107144908): interleukin 9 [K05432]
Il13 (107148000): interleukin-13 [K05435]
Il10 (107140606): interleukin-10 [K05443]
107143602: HLA class II histocompatibility antigen, DQ alpha 2 chain-like [K06752]
107143604: HLA class II histocompatibility antigen, DP beta 1 chain [K06752]
107143767: mamu class II histocompatibility antigen, DR alpha chain [K06752]
107143768: HLA class II histocompatibility antigen, DRB1 beta chain-like isoform X1 [K06752]
107143770: HLA class II histocompatibility antigen, DRB1 beta chain-like isoform X1 [K06752]
107143774: HLA class II histocompatibility antigen, DO beta chain-like isoform X1 [K06752]
107143780: HLA class II histocompatibility antigen, DM beta chain [K06752]
107143781: HLA class II histocompatibility antigen, DM alpha chain [K06752]
107143799: HLA class II histocompatibility antigen, DP alpha 1 chain isoform X1 [K06752]
107143800: HLA class II histocompatibility antigen, DO alpha chain isoform X1 [K06752]
107144062: HLA class II histocompatibility antigen, DQ beta 1 chain-like [K06752]
Fcer1g (107147472): high affinity immunoglobulin epsilon receptor subunit gamma [K07983]
Fcer1a (107147266): high affinity immunoglobulin epsilon receptor subunit alpha [K08089]
Ms4a2 (107135422): high affinity immunoglobulin epsilon receptor subunit beta [K08090]
Prg2 (107135380): bone marrow proteoglycan [K10786]
Epx (107150724): eosinophil peroxidase [K10788; EC 1.11.1.7]
